Propanoate degradation in Aliiglaciecola lipolytica E3

Class: Organic acid metabolism. Proteins placed by automatic annotation (unreviewed entries).

Member: aconitate hydratase (EC 4.2.1.3); 2-methylisocitrate dehydratase (EC 4.2.1.99). Genes: acnB (GLIP_0500, K6XN80)
  citrate = D-threo-isocitrate [RHEA:10336]
  (2S,3R)-3-hydroxybutane-1,2,3-tricarboxylate = 2-methyl-cis-aconitate + H2O [RHEA:17941]
Member: methylisocitrate lyase (EC 4.1.3.30). Genes: prpB (GLIP_3139, K6YX05)
  (2S,3R)-3-hydroxybutane-1,2,3-tricarboxylate = pyruvate + succinate [RHEA:16809]
